Organism: Trabulsiella guamensis ATCC 49490. Proteins placed by automatic annotation (unreviewed entries).

Sub-pathway: 2,5-dioxopentanoate from D-glucarate
Step 1 of 2: glucarate dehydratase (EC 4.2.1.40). Genes: gudD (GTGU_02597, A0A085A8A1)
  D-glucarate = 5-dehydro-4-deoxy-D-glucarate + H2O [RHEA:14573]

Pathway: D-glucarate degradation (carbohydrate acid metabolism) in Trabulsiella guamensis ATCC 49490.
